# Protein homeostasis > ubiquitin-proteasome system > ubiquitin-fold protein conjugation > Cullin-based ubiquitylation complexes > CUL4-DDB1 E3 ubiquitin ligase complexes > substrate adaptor activities > COP1-SPA substrate adaptor subcomplex > regulator component SPA

Organism: Setaria italica
Source: MapMan bin assignment (PLAZA 5.0)

Genes assigned to this bin (2):
- Seita.5G302800
- Seita.3G139600

Identifier: 19.2.2.8.3.4.4.2
Parent bin: Protein homeostasis > ubiquitin-proteasome system > ubiquitin-fold protein conjugation > Cullin-based ubiquitylation complexes > CUL4-DDB1 E3 ubiquitin ligase complexes > substrate adaptor activities > COP1-SPA substrate adaptor subcomplex
